Lipoprotein biosynthesis (signal peptide cleavage) in Methylocystis bryophila

Class: Protein modification. Proteins placed by automatic annotation (unreviewed entries).

Other members. Genes: lspA (B1812_13280, A0A1W6MWG7)
